MapMan bin: Chromatin organisation > post-translational histone modification > histone acetylation > HD1-type histone deacetylase family > class-I histone deacetylase activities > histone deacetylase (HDA8)
Species: Physcomitrium patens
Database: MapMan bin assignment (MapMan store resource 542)
Identifier: 12.3.2.3.1.4
Parent bin: Chromatin organisation > post-translational histone modification > histone acetylation > HD1-type histone deacetylase family > class-I histone deacetylase activities

Genes assigned to this bin (4):
pp3c3_26550v3.1, pp3c13_20230v3.1, pp3c6_5800v3.1, pp3c13_17860v3.1
